Carbon fixation pathways in prokaryotes - Rossellomorea vietnamensis
KEGG pathway bvq00720
Organism: Rossellomorea vietnamensis (Prokaryotes > Bacteria > Bacilli > Rossellomorea)
Derived from the reference map by orthology, which does not show that the pathway is active here.
Class: Metabolism > Energy metabolism

Phosphate acetyltransferase-acetate kinase pathway, acetyl-CoA => acetate (module M00579, complete in this genome):
(1) Acetyl-CoA <=> Acetyl phosphate. Acetyl-CoA + Orthophosphate <=> CoA + Acetyl phosphate (R00230, EC 2.3.1.8). Catalysed by phosphate acetyltransferase: pta (FHE72_22660).
(2) Acetyl phosphate <=> Acetate. ATP + Acetate <=> ADP + Acetyl phosphate (R00315, EC 2.7.2.1). Catalysed by acetate kinase: FHE72_17985.

Reductive citrate cycle (Arnon-Buchanan cycle) (module M00173, partly present):
(1) Acetyl-CoA => Pyruvate. 2 Reduced ferredoxin + Acetyl-CoA + CO2 + 2 H+ <=> 2 Oxidized ferredoxin + Pyruvate + CoA (R01196, EC 1.2.7.11). Catalysed by 2-oxoglutarate/2-oxoacid ferredoxin oxidoreductase subunit alpha: FHE72_10205; 2-oxoglutarate/2-oxoacid ferredoxin oxidoreductase subunit beta: FHE72_10210.
(2) Pyruvate => Phosphoenolpyruvate. Reaction R00199 or R00206. No gene is listed for this step.
(3) Phosphoenolpyruvate => Oxaloacetate. Reaction R00345. No gene is listed for this step.
  Alternative to steps 2-3: Pyruvate => Oxaloacetate. ATP + Pyruvate + HCO3- <=> ADP + Orthophosphate + Oxaloacetate (R00344, EC 6.4.1.1). Catalysed by pyruvate carboxylase: pyc (FHE72_09125).
(4) Oxaloacetate => (S)-Malate. (S)-Malate + NAD+ <=> Oxaloacetate + NADH + H+ (R00342, EC 1.1.1.37). Catalysed by malate dehydrogenase: mdh (FHE72_16510).
(5) (S)-Malate <=> Fumarate. (S)-Malate <=> Fumarate + H2O (R01082, EC 4.2.1.2). Catalysed by fumarate hydratase, class I: FHE72_03435; fumarate hydratase, class II: fumC (FHE72_07425).
(6) Fumarate <=> Succinate. Quinone + Succinate <=> Hydroquinone + Fumarate (R02164, EC 1.3.5.1). Catalysed by succinate dehydrogenase flavoprotein subunit: sdhA (FHE72_16230); succinate dehydrogenase iron-sulfur subunit: sdhB (FHE72_16225); succinate dehydrogenase cytochrome b subunit: FHE72_16235.
(7) Succinate => Succinyl-CoA. ATP + Succinate + CoA <=> ADP + Orthophosphate + Succinyl-CoA (R00405, EC 6.2.1.5). Catalysed by succinyl-CoA synthetase alpha subunit: sucD (FHE72_09745); succinyl-CoA synthetase beta subunit: sucC (FHE72_09740).
(8) Succinyl-CoA => 2-Oxoglutarate. 2 Reduced ferredoxin + Succinyl-CoA + CO2 + 2 H+ <=> 2 Oxidized ferredoxin + 2-Oxoglutarate + CoA (R01197, EC 1.2.7.11, 1.2.7.3). Catalysed by 2-oxoglutarate/2-oxoacid ferredoxin oxidoreductase subunit alpha: FHE72_10205; 2-oxoglutarate/2-oxoacid ferredoxin oxidoreductase subunit beta: FHE72_10210.
(9) 2-Oxoglutarate => Isocitrate. Isocitrate + NADP+ <=> 2-Oxoglutarate + CO2 + NADPH + H+ (R00267, EC 1.1.1.42). Catalysed by isocitrate dehydrogenase: FHE72_16515.
(10) Isocitrate => cis-Aconitate. Isocitrate <=> cis-Aconitate + H2O (R01900, EC 4.2.1.3). Catalysed by aconitate hydratase A / 2-methylisocitrate dehydratase: acnA (FHE72_11950).
(11) cis-Aconitate => Citrate. Citrate <=> cis-Aconitate + H2O (R01325, EC 4.2.1.3). Catalysed by aconitate hydratase A / 2-methylisocitrate dehydratase: acnA.
(12) Citrate => (3S)-Citryl-CoA. Reaction R01322. No gene is listed for this step.
(13) (3S)-Citryl-CoA => Oxaloacetate + Acetyl-CoA. Reaction R00354. No gene is listed for this step.

Further reactions:
  Acetyl-CoA => Malonyl-CoA. ATP + Acetyl-CoA + HCO3- <=> ADP + Orthophosphate + Malonyl-CoA (R00742, EC 6.4.1.2). Catalysed by acetyl-CoA carboxylase, biotin carboxylase subunit: FHE72_09290, accC (FHE72_14705); acetyl-CoA carboxylase carboxyl transferase subunit alpha: accA (FHE72_16550); acetyl-CoA carboxylase carboxyl transferase subunit beta: FHE72_16555; acetyl-CoA carboxylase biotin carboxyl carrier protein: FHE72_09295, accB (FHE72_14710).
  (S)-Methylmalonyl-CoA => (R)-Methylmalonyl-CoA. (R)-Methylmalonyl-CoA <=> (S)-Methylmalonyl-CoA (R02765, EC 5.1.99.1). Catalysed by methylmalonyl-CoA/ethylmalonyl-CoA epimerase: mce (FHE72_14525).
  (R)-Methylmalonyl-CoA <=> Succinyl-CoA (R00833, EC 5.4.99.2). Catalysed by methylmalonyl-CoA mutase: scpA (FHE72_14570), FHE72_14575.
  Acetoacetyl-CoA => Acetyl-CoA. 2 Acetyl-CoA <=> CoA + Acetoacetyl-CoA (R00238, EC 2.3.1.9). Catalysed by acetyl-CoA C-acetyltransferase: FHE72_07880, FHE72_14390, FHE72_22565.
  10-Formyltetrahydrofolate => 5,10-Methenyltetrahydrofolate. 5,10-Methenyltetrahydrofolate + H2O <=> 10-Formyltetrahydrofolate + H+ (R01655, EC 3.5.4.9). Catalysed by methylenetetrahydrofolate dehydrogenase (NADP+) / methenyltetrahydrofolate cyclohydrolase: folD (FHE72_14690), FHE72_22850.
  5,10-Methenyltetrahydrofolate => 5,10-Methylenetetrahydrofolate. 5,10-Methylenetetrahydrofolate + NADP+ <=> 5,10-Methenyltetrahydrofolate + NADPH (R01220, EC 1.5.1.5). Catalysed by methylenetetrahydrofolate dehydrogenase (NADP+) / methenyltetrahydrofolate cyclohydrolase: folD, FHE72_22850.
  Acetate => Acetyl-CoA. ATP + Acetate + CoA <=> AMP + Diphosphate + Acetyl-CoA (R00235, EC 6.2.1.1). Catalysed by acetyl-CoA synthetase: FHE72_18035, acsA (FHE72_18145).

Other genes on the map:
  FHE72_03470: hypothetical protein

Modules complete in this genome:
  Phosphate acetyltransferase-acetate kinase pathway, acetyl-CoA => acetate (M00579)
